A KEGG organism pathway
Organism: Drosophila simulans (Eukaryotes > Animals > Insects > Diptera)
The steps and any description are KEGG's general ones. This genome's genes are matched to them by orthology.

[Interactions and regulation (reference wiring, genes placed by orthology)]
  Cob(II)alamin binds Dsim_GD16078.
  Cob(II)alamin activates Dsim_GD16078 by binding.
  Dsim_GD16078 changes state to Cob(II)alamin.
  [Methionine synthase]-cob(II)alamin activates Dsim_GD19100 by binding.

[Genes]
  Dsim_GD16078 (Dsimw501_GD16078): uncharacterized protein, isoform A [K26006]
  Dsim_GD19100 (Dsimw501_GD19100): uncharacterized protein [K00597; EC 1.16.1.8]
  Dsim_GD24404 (Dsimw501_GD24404): uncharacterized protein, isoform D [K14966]
  Dsim_GD17115 (Dsimw501_GD17115): uncharacterized protein [K13279; EC 1.11.1.24]
  Dsim_GD14531 (Dsimw501_GD14531): uncharacterized protein [K13279; EC 1.11.1.24]

Name of this pathway: Cobalamin transport and metabolism - Drosophila simulans
KEGG pathway dsi04980
Class: Organismal Systems > Digestive system
